Organism: Ephemeroptericola cinctiostellae. Proteins placed by automatic annotation (unreviewed entries).

Sub-pathway: L-valine from pyruvate
Step 1 of 4: acetolactate synthase (EC 2.2.1.6). Genes: ilvH (DTO96_102271, A0A345DDS8), ilvI (DTO96_102272, A0A345DDS9)
  2 pyruvate + H(+) = (2S)-2-acetolactate + CO2 [RHEA:25249]
Step 2 of 4: ketol-acid reductoisomerase (NADP(+)) (EC 1.1.1.86); ketol-acid reductoisomerase [NAD(P)(+)] (EC 1.1.1.383). Genes: ilvC (DTO96_102270, A0A345DDS7)
  (2R)-2,3-dihydroxy-3-methylbutanoate + NADP(+) = (2S)-2-acetolactate + NADPH + H(+) [RHEA:22068]
  (2R,3R)-2,3-dihydroxy-3-methylpentanoate + NADP(+) = (S)-2-ethyl-2-hydroxy-3-oxobutanoate + NADPH + H(+) [RHEA:13493]
Step 3 of 4: dihydroxy-acid dehydratase (EC 4.2.1.9). Genes: ilvD (DTO96_102358, A0A345DE15)
  (2R)-2,3-dihydroxy-3-methylbutanoate = 3-methyl-2-oxobutanoate + H2O [RHEA:24809]
  (2R,3R)-2,3-dihydroxy-3-methylpentanoate = (S)-3-methyl-2-oxopentanoate + H2O [RHEA:27694]

Pathway: L-valine biosynthesis (amino-acid biosynthesis) in Ephemeroptericola cinctiostellae.
